Porphyrin and chlorophyll metabolism in Photobacterium phosphoreum
Subsystem of Photobacterium_phosphoreum_S19_bc15__testmultiplegenomes.RAST.fbamodel (TheMEMOLab/SalmonMicrobialGenomeAtlas_SMGA), a genome-scale metabolic model of Photobacterium phosphoreum. It holds 24 reactions and 19 genes.
The model file names no subsystems; reactions are grouped by the subsystem or pathway that their identifiers have in BiGG, VMH, KEGG or MetaCyc, so a group may be only a fragment of its pathway.

1. Uroporphyrinogen I carboxy-lyase (rxn03384_c0), EC 4.1.1.37
   4 H+ + UroporphyrinogenI -> 4 CO2 + CoproporphyrinogenI  (cytosol_0)
   Genes: Photobacterium_phosphoreum_S19_bc15__testmultiplegenomes.RAST.CDS.178

2. ATP:cob(I)yrinic acid-a,c-diamide Cobeta-adenosyltransferase (rxn03535_c0), EC 2.5.1.17
   ATP + H+ + Cob(I)yrinate diamide -> Triphosphate + Adenosyl cobyrinate diamide  (cytosol_0)
   Genes: Photobacterium_phosphoreum_S19_bc15__testmultiplegenomes.RAST.CDS.346 or Photobacterium_phosphoreum_S19_bc15__testmultiplegenomes.RAST.CDS.1325

3. adenosylcobyric acid synthase (glutamine-hydrolysing) (rxn03540_c0), EC 6.3.5.10
   4 H2O + 4 ATP + 4 L-Glutamine + Adenosyl cobyrinate diamide -> 4 ADP + 4 Phosphate + 4 L-Glutamate + 4 H+ + Adenosylcobyric acid  (cytosol_0)
   Genes: Photobacterium_phosphoreum_S19_bc15__testmultiplegenomes.RAST.CDS.3139 or Photobacterium_phosphoreum_S19_bc15__testmultiplegenomes.RAST.CDS.3140

4. adenosylcobyric acid:(R)-1-aminopropan-2-yl phosphate ligase (rxn04384_c0), EC 6.3.1.10
   ATP + (R)-1-Aminopropan-2-yl phosphate + Adenosylcobyric acid -> ADP + Phosphate + H+ + Adenosyl cobinamide phosphate  (cytosol_0)
   Genes: Photobacterium_phosphoreum_S19_bc15__testmultiplegenomes.RAST.CDS.2969

5. Adenosyl cobinamide phosphate guanyltransferase (rxn03537_c0), EC 2.7.7.62
   GTP + Adenosyl cobinamide phosphate -> PPi + H+ + Adenosylcobinamide-GDP  (cytosol_0)
   Genes: unknown gene

6. Adenosylcobalamin 5'-phosphate synthase (rxn03538_c0), EC 2.7.8.26
   alpha-Ribazole + Adenosylcobinamide-GDP -> Calomide + GMP + H+  (cytosol_0)
   Genes: unknown gene

7. adenosylcobyric acid:(R)-1-aminopropan-2-ol ligase (ADP-forming) (rxn05054_c0), EC 6.3.1.10
   ATP + 1-Aminopropan-2-ol + Adenosylcobyric acid -> ADP + Phosphate + H+ + Adenosyl cobinamide  (cytosol_0)
   Genes: Photobacterium_phosphoreum_S19_bc15__testmultiplegenomes.RAST.CDS.2969

8. Adenosyl cobinamide kinase (rxn03536_c0), EC 2.7.1.156
   ATP + Adenosyl cobinamide -> ADP + H+ + Adenosyl cobinamide phosphate  (cytosol_0)
   Genes: Photobacterium_phosphoreum_S19_bc15__testmultiplegenomes.RAST.CDS.2302

9. rxn04413 (rxn04413_c0), EC 2.7.1.156
   GTP + Adenosyl cobinamide -> GDP + H+ + Adenosyl cobinamide phosphate  (cytosol_0)
   Genes: Photobacterium_phosphoreum_S19_bc15__testmultiplegenomes.RAST.CDS.2302

10. 5 aminolevulinate hydro lyase adding 5 aminolevulinate and cyclizing porphobilinogen forming (rxn00029_c0), EC 4.2.1.24
   2 5-Aminolevulinate -> 2 H2O + H+ + Porphobilinogen  (cytosol_0)
   Genes: Photobacterium_phosphoreum_S19_bc15__testmultiplegenomes.RAST.CDS.3787 or Photobacterium_phosphoreum_S19_bc15__testmultiplegenomes.RAST.CDS.268

11. porphobilinogen 4 2 carboxyethyl 3 carboxymethylpyrrol 2 ylmethyltransferase hydrolysing (rxn00060_c0), EC 2.5.1.61, 4.3.1.8
   H2O + 4 Porphobilinogen -> 4 NH3 + Hydroxymethylbilane  (cytosol_0)
   Genes: Photobacterium_phosphoreum_S19_bc15__testmultiplegenomes.RAST.CDS.260

12. Hydroxymethylbilane hydro-lyase(cyclizing) (rxn02264_c0), EC 4.2.1.75
   Hydroxymethylbilane <-> H2O + UroporphyrinogenIII  (cytosol_0)
   Genes: Photobacterium_phosphoreum_S19_bc15__testmultiplegenomes.RAST.CDS.261

13. Uroporphyrinogen-III carboxy-lyase (rxn02288_c0), EC 4.1.1.37
   4 H+ + UroporphyrinogenIII -> 4 CO2 + CoproporphyrinogenIII  (cytosol_0)
   Genes: Photobacterium_phosphoreum_S19_bc15__testmultiplegenomes.RAST.CDS.178

14. coproporphyrinogen III S adenosyl L methionine oxidoreductasedecarboxylating (rxn04704_c0), EC 1.3.98.3, 1.3.99.22
   2 S-Adenosyl-L-methionine + CoproporphyrinogenIII -> 2 CO2 + 2 L-Methionine + ProtoporphyrinogenIX + 2 5'-Deoxyadenosine  (cytosol_0)
   Genes: Photobacterium_phosphoreum_S19_bc15__testmultiplegenomes.RAST.CDS.233

15. Coproporphyrinogen:oxygen oxidoreductase(decarboxylating) (rxn02303_c0), EC 1.3.3.3
   O2 + 2 H+ + CoproporphyrinogenIII -> 2 H2O + 2 CO2 + ProtoporphyrinogenIX  (cytosol_0)
   Genes: Photobacterium_phosphoreum_S19_bc15__testmultiplegenomes.RAST.CDS.294

16. S-Adenosyl-L-methionine:uroporphyrin-III C-methyltransferase (rxn02774_c0), EC 1.3.1.76
   NAD + Precorrin 2 <-> NADH + 2 H+ + Sirohydrochlorin  (cytosol_0)
   Genes: Photobacterium_phosphoreum_S19_bc15__testmultiplegenomes.RAST.CDS.4246 or Photobacterium_phosphoreum_S19_bc15__testmultiplegenomes.RAST.CDS.73

17. S-Adenosyl-L-methionine:uroporphyrin-III C-methyltransferase (rxn02056_c0), EC 4.99.1.4
   2 H+ + Siroheme <-> Sirohydrochlorin + Fe2+  (cytosol_0)
   Genes: Photobacterium_phosphoreum_S19_bc15__testmultiplegenomes.RAST.CDS.73 or Photobacterium_phosphoreum_S19_bc15__testmultiplegenomes.RAST.CDS.4246

18. protoheme ferro lyase protoporphyrin forming (rxn00224_c0), EC 4.99.1.1
   Protoporphyrin + Fe2+ <-> Heme + 2 H+  (cytosol_0)
   Genes: Photobacterium_phosphoreum_S19_bc15__testmultiplegenomes.RAST.CDS.2516

19. protoheme IX farnesyltransferase (rxn05120_c0), EC 2.5.1.-
   H2O + Heme + Farnesyldiphosphate -> PPi + H+ + hemeO  (cytosol_0)
   Genes: Photobacterium_phosphoreum_S19_bc15__testmultiplegenomes.RAST.CDS.466 or Photobacterium_phosphoreum_S19_bc15__testmultiplegenomes.RAST.CDS.4026

20. (S)-4-Amino-5-oxopentanoate 4,5-aminomutase (rxn01629_c0), EC 5.4.3.8
   5-Aminolevulinate <-> L-Glutamate1-semialdehyde  (cytosol_0)
   Genes: Photobacterium_phosphoreum_S19_bc15__testmultiplegenomes.RAST.CDS.2976

21. ATP:cobinamide Cobeta-adenosyltransferase (rxn05029_c0), EC 2.5.1.17
   ATP + H+ + Cobinamide -> Triphosphate + Adenosyl cobinamide  (cytosol_0)
   Genes: Photobacterium_phosphoreum_S19_bc15__testmultiplegenomes.RAST.CDS.346 or Photobacterium_phosphoreum_S19_bc15__testmultiplegenomes.RAST.CDS.1325

22. ATP:cob(I)alamin Co-beta-adenosyltransferase (rxn01084_c0), EC 2.5.1.17
   ATP + Cbl -> Calomide + Triphosphate  (cytosol_0)
   Genes: Photobacterium_phosphoreum_S19_bc15__testmultiplegenomes.RAST.CDS.346 or Photobacterium_phosphoreum_S19_bc15__testmultiplegenomes.RAST.CDS.1325

23. Nicotinate nucleotide dimethylbenzimidazole phospho D ribosyltransferase (rxn02897_c0), EC 2.4.2.21
   Nicotinate ribonucleotide + Dimethylbenzimidazole -> Niacin + H+ + alpha-Ribazole 5'-phosphate  (cytosol_0)
   Genes: unknown gene

24. alpha-ribazole 5-phosphate phosphatase (rxn03150_c0), EC 3.1.3.73
   alpha-Ribazole 5'-phosphate + H2O -> Phosphate + alpha-Ribazole  (cytosol_0)
   Genes: unknown gene